A KEGG organism pathway
Organism: Francisella persica (Prokaryotes > Bacteria > other Gammaproteobacteria > Francisella)
The steps and any description are KEGG's general ones. This genome's genes are matched to them by orthology.

Reactions:
- Phenylpyruvate <=> L-Phenylalanine. L-Phenylalanine + 2-Oxoglutarate <=> Phenylpyruvate + L-Glutamate (R00694, EC 2.6.1.1). Catalysed by aspartate aminotransferase: ACH24_02760, ACH24_04745.
- L-Phenylalanine => 2-Phenylacetamide. L-Phenylalanine + Oxygen <=> 2-Phenylacetamide + CO2 (R00698, EC 1.11.1.21). Catalysed by catalase-peroxidase: ACH24_03190.

Name of this pathway: Phenylalanine metabolism - Francisella persica
KEGG pathway fper00360
Class: Metabolism > Amino acid metabolism
